Organism: Tepidimonas alkaliphilus. Proteins placed by automatic annotation (unreviewed entries).

Sub-pathway: L-threonine from L-aspartate
Step 1 of 5: aspartate kinase (EC 2.7.2.4). Genes: lysC (Talka_02128, A0A554W4I4)
  L-aspartate + ATP = 4-phospho-L-aspartate + ADP [RHEA:23776]
Step 2 of 5: aspartate-semialdehyde dehydrogenase (EC 1.2.1.11). Genes: asd (Talka_01979, A0A554W529)
  L-aspartate 4-semialdehyde + phosphate + NADP(+) = 4-phospho-L-aspartate + NADPH + H(+) [RHEA:24284]
Step 4 of 5: homoserine kinase (EC 2.7.1.39). Genes: thrB (Talka_00157, A0A554WD35)
  L-homoserine + ATP = O-phospho-L-homoserine + ADP + H(+) [RHEA:13985]

Not placed at a step:
Other members. Genes: hom (Talka_00795, A0A554WA46)

Pathway: L-threonine biosynthesis (amino-acid biosynthesis) in Tepidimonas alkaliphilus.
